# Sulfur relay system - Leuresthes tenuis (California grunion)
KEGG pathway ltu04122
Organism: Leuresthes tenuis (California grunion) (Eukaryotes > Animals > Fishes > other Teleostei)
Derived from the reference map by orthology, which does not show that the pathway is active here.
Only part of this genome's gene assignments is listed here.
Class: Genetic Information Processing > Folding, sorting and degradation

Interactions and regulation (reference wiring, genes placed by orthology)
* ctu1 activates ctu2.
* nfs1 activates mocs3.
* urm1 activates mocs3.
* 140276723 [MOCS2B] binds mocs3 and mocs2.

Genes
* 140276723: molybdopterin synthase catalytic subunit [K03635; EC 2.8.1.12]
* nfs1 (140303007): cysteine desulfurase [K04487; EC 2.8.1.7]
* mocs3 (140270494): adenylyltransferase and sulfurtransferase [K11996; EC 2.7.7.80, 2.8.1.11]
* urm1 (140277326): ubiquitin related modifier 1 [K12161]
* ctu1 (140309212): cytoplasmic tRNA 2-thiolation protein 1 [K14168; EC 2.7.7.-]
* ctu2 (140313456): cytoplasmic tRNA 2-thiolation protein 2 [K14169]
* mocs2 (140276726): molybdopterin synthase sulfur carrier subunit [K21232]
